Organism: Mesorhizobium waimense. Proteins placed by automatic annotation (unreviewed entries).

Member: glucose-6-phosphate isomerase (EC 5.3.1.9). Genes: pgi (D3227_02465, A0A3A5L3D8)
  alpha-D-glucose 6-phosphate = beta-D-fructose 6-phosphate [RHEA:11816]
Member: triose-phosphate isomerase (EC 5.3.1.1). Genes: tpiA (D3227_20975, A0A3A5KKI7), D3227_10870 (A0A3A5KWF3)
  D-glyceraldehyde 3-phosphate = dihydroxyacetone phosphate [RHEA:18585]
Member: phosphoenolpyruvate carboxykinase (ATP) (EC 4.1.1.49). Genes: pckA (D3227_00320, A0A3A5L203)
  oxaloacetate + ATP = phosphoenolpyruvate + ADP + CO2 [RHEA:18617]

Pathway: gluconeogenesis (carbohydrate biosynthesis) in Mesorhizobium waimense.
